# Propanoate metabolism - Mycoplasmoides gallisepticum CA06_2006.052-5-2P
KEGG pathway mgac00640
Organism: Mycoplasmoides gallisepticum CA06_2006.052-5-2P (Prokaryotes > Bacteria > Mycoplasmatota > Mycoplasmoides)
Projected from a reference pathway through KEGG orthologs, so not all of it need apply to this organism.
Class: Metabolism > Carbohydrate metabolism

Reactions
* Propanoyl phosphate <=> Propanoyl-CoA. Propanoyl-CoA + Orthophosphate <=> Propanoyl phosphate + CoA (R00921, EC 2.3.1.8). Catalysed by phosphate acetyltransferase: pta (HFMG06CAA_4916).
* Enzyme N6-(dihydrolipoyl)lysine => Enzyme N6-(lipoyl)lysine. Enzyme N6-(dihydrolipoyl)lysine + NAD+ <=> Enzyme N6-(lipoyl)lysine + NADH + H+ (R07618, EC 1.8.1.4). Catalysed by dihydrolipoyl dehydrogenase: lpd (HFMG06CAA_3727).
* Propanoate <=> Propanoyl phosphate. ATP + Propanoate <=> ADP + Propanoyl phosphate (R01353, EC 2.7.2.1). Catalysed by acetate kinase: ackA (HFMG06CAA_3755).
* 2-Hydroxybutanoic acid <=> 2-Oxobutanoate. 2-Hydroxybutanoic acid + NAD+ <=> 2-Oxobutanoate + NADH + H+ (R01000, EC 1.1.1.27). Catalysed by L-lactate dehydrogenase: ldh (HFMG06CAA_0472).
